KBase model GCF_000016785.1: Glyoxylate and dicarboxylate metabolism
Organism: Thermotoga petrophila RKU-1
4 reactions and 4 genes.
The model file names no subsystems; reactions are grouped by the subsystem or pathway that their identifiers have in BiGG, VMH, KEGG or MetaCyc, so a group may be only a fragment of its pathway.

reaction | equation | compartment | EC | gene rule | PMID
(R,R)-tartrate hydro-lyase (oxaloacetate-forming) | Tartrate → H2O + Oxaloacetate | cytosol | 4.2.1.32 | TPET_RS01905 or TPET_RS01910 | -
Glycolate:NADP+ oxidoreductase | NADP + Glycolate ⇌ NADPH + Glyoxalate + H+ | cytosol | 1.1.1.26, 1.1.1.79 | TPET_RS07055 | -
Glycolate:NAD+ oxidoreductase | NAD + Glycolate ⇌ NADH + Glyoxalate + H+ | cytosol | 1.1.1.26, 1.1.1.29, 1.1.99.14 | TPET_RS07055 | -
4-hydroxy-2-oxoglutarate glyoxylate-lyase (pyruvate-forming) | 4-Hydroxy-2-oxoglutarate ⇌ Pyruvate + Glyoxalate | cytosol | 4.1.3.16, 4.1.3.42 | TPET_RS04390 | -

Genes: TPET_RS01905, TPET_RS01910, TPET_RS07055, TPET_RS04390